Organism: Nocardia transvalensis. Proteins placed by automatic annotation (unreviewed entries).

Sub-pathway: (S)-allantoin from urate
Step 1 of 3: factor independent urate hydroxylase (EC 1.7.3.3). Genes: BJY24_000711 (A0A7W9P991), BJY24_007766 (A0A7W9PND1)
  urate + O2 + H2O = 5-hydroxyisourate + H2O2 [RHEA:21368]

Pathway: urate degradation (purine metabolism) in Nocardia transvalensis.
